L-proline degradation into L-glutamate in Christiangramia salexigens

Class: Amino-acid degradation. Proteins placed by automatic annotation (unreviewed entries).

Sub-pathway: L-glutamate from L-proline
Step 2 of 2: L-glutamate gamma-semialdehyde dehydrogenase (EC 1.2.1.88). Genes: LPB144_07250 (A0A1L3J513)
  L-glutamate 5-semialdehyde + NAD(+) + H2O = L-glutamate + NADH + 2 H(+) [RHEA:30235]
